Lipoprotein biosynthesis (N-acyl transfer) in Providencia sneebia DSM 19967

Class: Protein modification. Proteins placed by automatic annotation (unreviewed entries).

Member: apolipoprotein N-acyltransferase (EC 2.3.1.269). Genes: lnt (OO7_05879, K8WPU7)
  N-terminal S-1,2-diacyl-sn-glyceryl-L-cysteinyl-[lipoprotein] + a glycerophospholipid = N-acyl-S-1,2-diacyl-sn-glyceryl-L-cysteinyl-[lipoprotein] + a 2-acyl-sn-glycero-3-phospholipid + H(+) [RHEA:48228]
